EMBL GEMs Mycobacterium heidelbergense DSM 44471, a genome-scale metabolic model of Mycobacterium heidelbergense DSM 44471: subsystems with one or two reactions
The model file names no subsystems; reactions are grouped by the subsystem or pathway that their identifiers have in BiGG, VMH, KEGG or MetaCyc, so a group may be only a fragment of its pathway.

1. HPA permease
   H+ [periplasm] + 3 Hydroxyphenylacetic acid [periplasm] -> H+ [cytosol] + 3 Hydroxyphenylacetic acid [cytosol]
   Genes: WP_083072271.1
2. HPA monooxygenase, EC 1.14.14.9
   H+ + NADH + O2 + 3 Hydroxyphenylacetic acid -> H2O + NAD+ + 3-4-Dihydroxyphenylacetate  (cytosol)
Subsystem: Aromatic Acid Breakdown

1. 3-oxoadipyl-CoA thiolase, EC 2.3.1.174
   CoA + 3-Oxoadipyl-CoA -> Acetyl-CoA + Succinyl-CoA  (cytosol)
   Genes: WP_083073447.1 or WP_083073688.1 or WP_083076798.1
Subsystem: Benzoate degradation

1. 4-Aminobutyraldehyde:NAD+ oxidoreductase, EC 1.2.1.3
   4-Aminobutanal + H2O + NADP+ -> 4-Aminobutanoate + 2 H+ + NADPH  (cytosol)
   Genes: WP_083076710.1
Subsystem: Urea cycle and metabolism of amino groups

1. Phosphoacetylglucosamine mutase, EC 5.4.2.3
   N-Acetyl-D-glucosamine 6-phosphate <-> N-Acetyl-D-glucosamine 1-phosphate  (cytosol)
   Genes: WP_083075039.1
Subsystem: Aminosugars metabolism

1. Acetyl-CoA synthase (propionate), EC 6.2.1.17
   ATP + CoA + Propionate (n-C3:0) -> AMP + Propanoyl-CoA + Diphosphate  (cytosol)
   Genes: WP_083072345.1 or WP_083073772.1
2. Propionyl-CoA carboxylase, EC 6.4.1.3
   ATP + Bicarbonate + Propanoyl-CoA -> ADP + H+ + (S)-Methylmalonyl-CoA + Phosphate  (cytosol)
   Genes: (WP_083071988.1 and WP_083073649.1) or (WP_083072112.1 and WP_083074408.1) or (WP_083073222.1 and WP_083073648.1) or (WP_083073262.1 and WP_083075943.1) or (WP_083073648.1 and WP_083073649.1)
Subsystem: Propanoate metabolism

1. Adenosine kinase
   Adenosine + GTP -> AMP + GDP + H+  (cytosol)
   Genes: WP_083077381.1
2. Adenosine kinase
   Adenosine + DGTP -> AMP + DGDP + H+  (cytosol)
   Genes: WP_083077381.1
Subsystem: Purine synthesis

1. Acetamide transport, extracellular
   Acetamide [extracellular space] <-> Acetamide [cytosol]
Subsystem: Transport of unknown mechanism

1. 4 amino 5 hydroxymethyl 2 methylpyrimidine synthetase
   5-amino-1-(5-phospho-D-ribosyl)imidazole + 2 H+ -> 4-Amino-5-hydroxymethyl-2-methylpyrimidine + Glycolaldehyde + Phosphate  (cytosol)
   Genes: WP_083074211.1
2. Thiaminase, EC 3.5.99.2
   H2O + Thiamin -> 4-Amino-5-hydroxymethyl-2-methylpyrimidine + 4-Methyl-5-(2-hydroxyethyl)-thiazole + H+  (cytosol)
Subsystem: Thiamine metabolism

1. Phosphoribosylaminoimidazole carboxylase, EC 4.1.1.21
   5-amino-1-(5-phospho-D-ribosyl)imidazole + CO2 <-> 5-amino-1-(5-phospho-D-ribosyl)imidazole-4-carboxylate + H+  (cytosol)
   Genes: (WP_083073183.1 and WP_083073270.1) or (WP_083073210.1 and WP_083073270.1)
Subsystem: IMP Biosynthesis

1. Alcohol dehydrogenase  glycerol  NADP, EC 1.1.1.72
   D-Glyceraldehyde + H+ + NADPH -> Glycerol + NADP+  (cytosol)
   Genes: WP_083072854.1 or WP_083074039.1
2. D-Glyceraldehyde dehydrogenase, EC 1.2.1.3
   D-Glyceraldehyde + H2O + NAD+ -> (R)-Glycerate + 2 H+ + NADH  (cytosol)
   Genes: WP_083072999.1 or WP_083076710.1
Subsystem: Glycerolipid metabolism

1. Betaine-aldehyde dehydrogenase, EC 1.2.1.8
   Betaine aldehyde + H2O + NAD+ -> Glycine betaine + 2 H+ + NADH  (cytosol)
   Genes: WP_062906344.1 or WP_083074145.1
2. Glycine-cleavage complex, EC 1.4.4.2
   Glycine + H+ + Lipoylprotein -> CO2 + S Aminomethyldihydrolipoylprotein  (cytosol)
   Genes: WP_083075891.1
Subsystem: Glycine, serine and threonine metabolism

1. Betaine-aldehyde dehydrogenase, EC 1.2.1.8
   Betaine aldehyde + H2O + NADP+ -> Glycine betaine + 2 H+ + NADPH  (cytosol)
   Genes: WP_083074145.1
2. CHOLINE-SULFATASE-RXN, EC 3.1.6.6
   H2O + Choline sulfate -> Choline + H+ + Sulfate  (cytosol)
   Genes: WP_083074131.1
Subsystem: Alternate Carbon and Nitrogen source, Amines and Polyamines Metabolism

1. Biotin synthase, EC 2.8.1.6
   Dethiobiotin + 2 Sulfur -> Biotin + H+ + Hydrogen sulfide  (cytosol)
   Genes: WP_083072220.1
Subsystem: Coenzymes and prosthetic groups

1. DCTP deaminase, EC 3.5.4.13
   CTP + H+ + H2O -> Ammonium + UTP  (cytosol)
   Genes: WP_083077120.1
2. Pyrimidine-nucleoside phosphorylase (cytosine), EC 2.4.2.2
   Cytosine + Alpha-D-Ribose 1-phosphate -> Cytidine + Phosphate  (cytosol)
Subsystem: Pyrimidine metabolism

1. 2-dehydro-3-deoxy-D-gluconate transport via proton symport, reversible
   2-Dehydro-3-deoxy-D-gluconate [extracellular space] + H+ [extracellular space] <-> 2-Dehydro-3-deoxy-D-gluconate [cytosol] + H+ [cytosol]
Subsystem: Secondary transporters

1. Dihydroneopterin aldolase
   Dihydroneopterin -> Glycolaldehyde + 2 Amino 4 hydroxy 6 hydroxymethyl 7 8 dihydropteridine  (cytosol)
Subsystem: Folate biosynthesis

1. DHORD3, EC 1.3.3.1
   (S)-Dihydroorotate + Menaquinone 6 <-> Orotate + Menaquinol 6  (cytosol)
   Genes: WP_083072403.1
Subsystem: UTP/CTP de novo Synthesis

1. Formate dehydrogenase, EC 1.2.1.2
   Formate + NAD+ -> CO2 + NADH  (cytosol)
   Genes: WP_083075494.1
Subsystem: Methane metabolism

1. Formate Dehydrogenase(Ferredoxin dependent)
   CO2 + H+ + Ferredoxin (reduced form 4:2) -> Formate + Ferredoxin (oxidized form 4:2)  (cytosol)
   Genes: WP_083074068.1
2. 5,10-methylenetetrahydrofolate reductase (Ferredoxin) Electron bifurcating
   H+ + 5,10-Methylenetetrahydrofolate + 2 NADH + Ferredoxin (oxidized form 4:2) <-> 5-Methyltetrahydrofolate + 2 NAD+ + Ferredoxin (reduced form 4:2)  (cytosol)
Subsystem: Wood Ljungadhl Pathway

1. FRDO, EC 1.18.1.2
   NADP+ + Reduced ferredoxin <-> H+ + NADPH + Oxidized ferredoxin  (cytosol)
   Genes: WP_083072023.1 and WP_083072117.1
Subsystem: Respiratory chain

1. Glycine cleavage complex, EC 2.1.2.10
   5,6,7,8-Tetrahydrofolate + S Aminomethyldihydrolipoylprotein -> 5,10-Methylenetetrahydrofolate + Ammonium + Dihydrolipolprotein  (cytosol)
   Genes: WP_083077393.1
Subsystem: One carbon pool by folate

1. Beta-glucuronidase (tryptophanyl)
   H2O + Tryptophanyl-beta-D-glucuronide -> D-Glucuronate + H+ + L-Tryptophan  (cytosol)
2. Glucuronosyltransferase (tryptophanyl)
   L-Tryptophan + UDP-D-glucuronate <-> UDP + Tryptophanyl-beta-D-glucuronide  (cytosol)
Subsystem: Galactose metabolism

1. Glycolate oxidase, EC 1.1.3.15
   Glycolate + O2 -> Glyoxylate + Hydrogen peroxide  (cytosol)
   Genes: WP_083073528.1 or WP_083074433.1
2. Glyoxylate oxidase
   Glyoxylate + H2O + NAD+ -> 2 H+ + NADH + Oxalate  (cytosol)
   Genes: WP_083072999.1 or WP_083076710.1
Subsystem: Glyoxylate and dicarboxylate metabolism

1. Glycerate kinase, EC 2.7.1.31
   ATP + (R)-Glycerate -> 3-Phospho-D-glycerate + ADP + H+  (cytosol)
   Genes: WP_083077385.1
Subsystem: Glyoxylate Metabolism

1. Glyoxalase I; Ni-dependent, EC 4.4.1.5
   (R)-S-Lactoylglutathione <-> Reduced glutathione + Methylglyoxal  (cytosol)
   Genes: WP_083074545.1
Subsystem: Calvin cycle/Pentose phosphate pathway

1. HCO3 equilibration reaction, EC 4.2.1.1
   CO2 + H2O <-> H+ + Bicarbonate  (cytosol)
   Genes: WP_083073511.1 or WP_083073717.1 or WP_083074561.1 (can also be spontaneous)
Subsystem: Butanoate metabolism

1. HSDx, EC 1.1.1.3
   L-Homoserine + NAD+ <-> L-Aspartate 4-semialdehyde + H+ + NADH  (cytosol)
   Genes: WP_083073553.1
Subsystem: Glycine, serine, alanine, and threonine metabolism

1. Potassium transport out via proton antiport
   Potassium [cytosol] + H+ [extracellular space] -> H+ [cytosol] + Potassium [extracellular space]
   Genes: WP_083073166.1
2. Nitrite transport, extracellular
   Nitrite [cytosol] -> Nitrite [extracellular space]
   Genes: WP_083075523.1 or WP_083075529.1
Subsystem: Channel-type facilitator

1. Alpha glucosidase, EC 3.2.1.20
   H2O + Maltose -> 2 D-Glucose  (cytosol)
   Genes: WP_083072011.1
2. Maltose phosphorylase, EC 2.4.1.8
   Maltose + Phosphate -> D-Glucose + Beta D Glucose 1 phosphate  (cytosol)
   Genes: WP_083075094.1
Subsystem: Starch and sucrose metabolism

1. Mannose 1 phosphate guanylyltransferase, EC 2.7.7.13
   GTP + H+ + D-Mannose 1-phosphate -> GDP-D-mannose + Diphosphate  (cytosol)
   Genes: WP_083073191.1
Subsystem: Fructose and mannose metabolism

1. Myo Inositol 1 phosphate synthase, EC 5.5.1.4
   D-Glucose 6-phosphate -> 1D-myo-Inositol 1-phosphate  (cytosol)
   Genes: WP_083075446.1
Subsystem: Inositol phosphate metabolism

1. Methylmalonate-semialdehyde dehydrogenase (propanol), EC 1.2.1.87
   CoA + NAD+ + Propanal <-> H+ + NADH + Propanoyl-CoA  (cytosol)
   Genes: WP_083074997.1
Subsystem: 1 2 Propanediol Catabolism

1. Methylmalonate-semialdehyde dehydrogenase (malonic semialdehyde), EC 1.2.1.27
   CoA + Malonate semialdehyde + NAD+ -> Acetyl-CoA + CO2 + NADH  (cytosol)
   Genes: WP_083074997.1
Subsystem: Inositol Metabolism

1. Mannitol dehydrogenase (fructose), EC 1.1.1.67
   NAD+ + D-Mannitol -> D-Fructose + H+ + NADH  (cytosol)
2. Mannitol dehydrogenase, EC 1.1.1.255
   NAD+ + D-Mannitol <-> H+ + D-Mannose + NADH  (cytosol)
Subsystem: Mannitol Metabolism

1. MOTS
   Maltoheptaose -> Maltooligosyltrehalose  (cytosol)
   Genes: WP_083074799.1
2. MOTH
   H2O + Maltooligosyltrehalose -> Maltopentaose + Trehalose  (cytosol)
   Genes: WP_083074800.1
Subsystem: Sugar Metabolism

1. Nicotinate-mononucleotide adenylyltransferase, EC 6.3.5.1
   ATP + Deamino-NAD+ + L-Glutamine + H2O -> AMP + L-Glutamate + H+ + NAD+ + Diphosphate  (cytosol)
   Genes: WP_083072037.1
2. Nicotinamide ribonucleotide phosphohydrolase, EC 3.1.3.5
   H2O + NMN -> Phosphate + N Ribosylnicotinamide C11H15N2O5  (cytosol)
   Genes: WP_083072506.1
Subsystem: NAD Metabolism

1. NAPRTase, EC 2.4.2.11
   H+ + Nicotinate + 5-Phospho-alpha-D-ribose 1-diphosphate -> Nicotinate D-ribonucleotide + Diphosphate  (cytosol)
   Genes: WP_083073469.1
Subsystem: Nicotinate and nicotinamide metabolism

1. Ammomnium proton dissociation
   H+ + Ammonia <-> Ammonium  (cytosol)
   Genes: none (spontaneous)
Subsystem: Other

1. Nucleoside-triphosphatase (ATP), EC 3.6.4.9
   ATP + H2O -> ADP + H+ + Phosphate  (cytosol)
   Genes: WP_083073159.1 or WP_083074150.1 or WP_083074227.1
2. ATP maintenance requirement, EC 3.6.1.15, 3.6.1.3, 3.6.1.5
   ATP + H2O -> ADP + H+ + Phosphate  (cytosol)
   Genes: none (spontaneous)
Subsystem: Biomass and maintenance functions

1. NTRARz
   Nitrate + Reduced thioredoxin -> H2O + Nitrite + Oxidized thioredoxin  (cytosol)
   Genes: WP_083075680.1
Subsystem: Nitrite metabolism

1. Pyruvate dehydrogenase (lipoamide), EC 1.2.4.1
   H+ + Pyruvate + Lipoamide -> CO2 + S-Acetyldihydrolipoamide  (cytosol)
   Genes: WP_083077611.1 or (WP_083071992.1 and WP_083071993.1)
2. Pyruvate dehydrogenase (dihydrolipoamide) reversible, EC 2.3.1.12
   CoA + S-Acetyldihydrolipoamide <-> Acetyl-CoA + Dihydrolipoamide  (cytosol)
   Genes: WP_083071994.1
Subsystem: Gluconeogenesis

1. L-Phenylalanine carboxy-lyase, EC 4.1.1.53
   H+ + L-Phenylalanine -> CO2 + Phenethylamine  (cytosol)
   Genes: WP_083074268.1
2. Phenethylamine oxidase, EC 1.4.3.6
   H2O + O2 + Phenethylamine -> Hydrogen peroxide + Ammonium + Phenylacetaldehyde  (cytosol)
Subsystem: Phenylalanine metabolism

1. Polyphosphate kinase
   ATP + Diphosphate -> ADP + Inorganic triphosphate  (cytosol)
   Genes: WP_083073163.1 or WP_083074688.1
2. Polyphosphate kinase
   ATP + Phosphate -> ADP + Diphosphate  (cytosol)
   Genes: WP_083073163.1
Subsystem: Respiration

1. 4'-Phosphopantothenate:L-cysteine ligase, EC 6.3.2.5
   D-4'-Phosphopantothenate + ATP + L-Cysteine -> N-((R)-4-Phosphopantothenoyl)-L-cysteine + AMP + H+ + Diphosphate  (cytosol)
   Genes: WP_083074309.1
Subsystem: CoA Biosynthesis

1. Pyridoxine oxidase, EC 1.4.3.5
   O2 + Pyridoxine -> Hydrogen peroxide + Pyridoxal  (cytosol)
   Genes: WP_083075117.1 or WP_083075975.1
Subsystem: Vitamin B6 metabolism

1. Pyridoxal oxidase, EC 1.4.3.5
   2 Hydrogen peroxide + Pyridoxamine -> 2 H2O + Ammonium + 0.5 O2 + Pyridoxal  (cytosol)
   Genes: WP_083075975.1
Subsystem: Pyridoxine Metabolism

1. Sulfate adenylyltransferase, EC 2.7.7.4
   ATP + H+ + Sulfate -> Adenosine 5'-phosphosulfate + Diphosphate  (cytosol)
   Genes: WP_083073417.1 or (WP_083073509.1 and WP_083073510.1)
Subsystem: Nucleotides

1. SHCHCS
   Isochorismate + Succinic semialdehyde -> 2-Succinyl-6-hydroxy-2,4-cyclohexadiene-1-carboxylate + Pyruvate  (cytosol)
   Genes: WP_083074552.1
2. SHCHF2
   Fe2+ + Sirohydrochlorin 2 -> 2 H+ + Siroheme  (cytosol)
   Genes: WP_083072763.1
Subsystem: Cofactor Metabolism

1. Hydrogen peroxide reductase (thioredoxin), EC 1.11.1.16
   Hydrogen peroxide + Reduced thioredoxin -> 2 H2O + Oxidized thioredoxin  (cytosol)
   Genes: (WP_083071962.1 and WP_083075234.1) or (WP_083071962.1 and WP_083075759.1)
Subsystem: Cofactor and Prosthetic Group Metabolism

1. Tryptophan transaminase, EC 2.6.1.27
   2-Oxoglutarate + L-Tryptophan <-> L-Glutamate + Indolepyruvate  (cytosol)
   Genes: WP_083073512.1
Subsystem: Tryptophan metabolism

1. Urease, EC 3.5.1.5
   2 H+ + H2O + Urea -> CO2 + 2 Ammonium  (cytosol)
   Genes: WP_083075640.1 and WP_083075642.1 and WP_083075643.1
Subsystem: UREA CYCLE

1. Toluene monooxygenase  pWW0, EC 1.14.13, 1.14.13.
   H+ + NADH + O2 + Toluene -> H2O + NAD+ + Benzyl alcohol  (cytosol)
   Genes: WP_083073266.1 and WP_083074157.1
Subsystem: Aromatic Compounds Degradation, Toluene Pathway